A KEGG organism pathway
Organism: Entomospira culicis (Prokaryotes > Bacteria > Spirochaetota > Entomospira)
Derived from the reference map by orthology, which does not show that the pathway is active here.
Only part of this genome's gene assignments is listed here.

## Reactions
Propanoyl phosphate <=> Propanoyl-CoA. Propanoyl-CoA + Orthophosphate <=> Propanoyl phosphate + CoA (R00921, EC 2.3.1.8). Catalysed by phosphate acetyltransferase: pta (PVA46_04205).

The pathway described above: Propanoate metabolism - Entomospira culicis
KEGG pathway ecul00640
Class: Metabolism > Carbohydrate metabolism
